Vancomycin resistance - Syntrophomonas wolfei
KEGG pathway swo01502
Organism: Syntrophomonas wolfei (Prokaryotes > Bacteria > Clostridia > Syntrophomonas)
Genes are placed on KEGG's reference pathway by orthology. The organism may not use every step.
Class: Human Diseases > Drug resistance: antimicrobial

## Genes
* Swol_1155: D-alanine--D-alanine ligase [K01921; EC 6.3.2.4]
* Swol_1882: alanine racemase [K01775; EC 5.1.1.1]
* Swol_2416: Alanine racemase [K01775; EC 5.1.1.1]
* Swol_0822: UDP-N-acetylmuramoyl-tripeptide--D-alanyl-D-alanine ligase [K01929; EC 6.3.2.10]
* Swol_0823: Phospho-N-acetylmuramoyl-pentapeptide-transferase [K01000; EC 2.7.8.13]
* Swol_0826: UDP-N-acetylglucosamine--N-acetylmuramyl-(pentapeptide) pyrophosphoryl-undecaprenol N-acetylglucosamine transferase [K02563; EC 2.4.1.227]
